GDP-L-fucose biosynthesis via de novo pathway in Dinoponera quadriceps

Class: Nucleotide-sugar biosynthesis. Proteins placed by automatic annotation (unreviewed entries).

Other members. Genes: LOC106746038 (A0A6P3XGU5), LOC106746380 (A0A6P3XIZ9)
